DUMP biosynthesis in Streptomyces xiamenensis

Class: Pyrimidine metabolism. Proteins placed by automatic annotation (unreviewed entries).

Sub-pathway: dUMP from dCTP
Step 1 of 1: dCTP deaminase (dUMP-forming) (EC 3.5.4.30). Genes: dcd (SXIM_28480, A0A0F7FWB8)
  dCTP + 2 H2O = dUMP + NH4(+) + diphosphate [RHEA:19205]

Sub-pathway: dUMP from dCTP (dUTP route)
Step 2 of 2: dUTP diphosphatase (EC 3.6.1.23). Genes: dut (SXIM_45940, A0A0F7G060)
  dUTP + H2O = dUMP + diphosphate + H(+) [RHEA:10248]
